Organism: Paenibacillus lautus. Proteins placed by automatic annotation (unreviewed entries).

Member: tRNA (guanine(46)-N(7))-methyltransferase (EC 2.1.1.33). Genes: trmB (D5F53_04230, A0A2A5LEJ5)
  guanosine(46) in tRNA + S-adenosyl-L-methionine = N(7)-methylguanosine(46) in tRNA + S-adenosyl-L-homocysteine [RHEA:42708]

Pathway: N(7)-methylguanine-tRNA biosynthesis (trna modification) in Paenibacillus lautus.
